Guanine degradation in Bison bison bison

Class: Purine metabolism. Proteins placed by automatic annotation (unreviewed entries).

Sub-pathway: xanthine from guanine
Step 1 of 1: guanine deaminase (EC 3.5.4.3). Genes: GDA (A0A6P3I5R9)
  guanine + H2O + H(+) = xanthine + NH4(+) [RHEA:14665]
